Methane metabolism in Achromobacter mucicolens
Subsystem of 1389922.10 (emmamglass/ProbioticsAndWomensHealth), a genome-scale metabolic model of Achromobacter mucicolens. It holds 10 reactions and 15 genes.
The model file names no subsystems; reactions are grouped by the subsystem or pathway that their identifiers have in BiGG, VMH, KEGG or MetaCyc, so a group may be only a fragment of its pathway.
Gene identifiers with a prefix, such as cac:CA_C3375, appear to be sequence matches in KEGG and can belong to other species.

reaction | equation | compartment | EC | gene rule | PMID
rxn38970_c: RXN-2962 | S-(Hydroxymethyl)glutathione + NAD <=> S-Formylglutathione + NADH + H+ | cytosol | 1.-.-.-, 1.1.1.284 | cac:CA_C3375 or axo:NH44784_019071 or sli:Slin_4200 | -
rxn38706_c: S-FORMYLGLUTATHIONE-HYDROLASE-RXN | H2O + S-Formylglutathione <=> GSH + Formate + H+ | cytosol | 3.1.2.12 | asw:CVS48_05005 | -
rxn07849_c: rxn07849 | Formylmethanofuran + H2O <=> Methanofuran + Formate | cytosol | 1.2.99.5 | mev:Metev_1435 | -
rxn33750_c: Formate dehydrogenase (NADP+) | NADP + Formate => NADPH + CO2 | cytosol | 1.17.1.10, 1.2.1.43 | glo:Glov_0661 | -
rxn03644_c: D-Arabino-Hex-3-Ulose-6-Phosphate Isomerase | D-arabino-6-Phospho-hex-3-ulose <=> D-fructose-6-phosphate | cytosol | 5.3.1.27 | src:M271_24320 or cser:CCO03_04105 | -
rxn31218_c: Fructose-1,6-Bisphosphatase, Putative / D-Fructose-1,6-Bisphosphate 1-Phosphohydrolase, Putative / Fbpase, Putative | D-fructose-1,6-bisphosphate + H2O <=> Phosphate + D-fructose-6-phosphate | cytosol | 3.1.3.11 | adt:APT56_08400 | -
rxn15964_c: 5,10-methylenetetrahydromethanopterin:glycine hydroxymethyltransferase | H4MPT + L-Serine <=> 5,10-Methylenetetrahydromethanopterin + H2O + Glycine | cytosol | 2.1.2.-, 2.1.2.1 | achb:DVB37_02840 or aji:C0Z10_10315 or rgl:CS053_14505 | -
rxn31335_c: Fructose-Bisphosphate Aldolase, Putative | Glycerone-phosphate + Glyceraldehyde3-phosphate <=> D-fructose-1,6-bisphosphate | cytosol | 4.1.2.13 | ais:BUW96_14120 | -
rxn33380_c: carbon-monoxide,water:ferredoxin oxidoreductase | CO2 + 3 H+ + Reducedferredoxin <=> CO + H2O + Oxidizedferredoxin | cytosol | 1.2.7.4 | mmx:MmarC6_1172 | -
rxn01160_c: Methylamine:L-glutamate N-methyltransferase | Methanamine + L-Glutamate <=> N-Methyl-L-glutamate + NH3 | cytosol | 2.1.1.21 | tvr:TVD_07390 | -